Pathway: RNA polymerase - Comamonas kerstersii
KEGG pathway cke03020
Organism: Comamonas kerstersii (Prokaryotes > Bacteria > Betaproteobacteria > Comamonas)
Projected from a reference pathway through KEGG orthologs, so not all of it need apply to this organism.
Class: Genetic Information Processing > Transcription

## Genes
B5M06_04630: DNA-directed RNA polymerase subunit beta [K03043; EC 2.7.7.6]
B5M06_04625: DNA-directed RNA polymerase subunit beta' [K03046; EC 2.7.7.6]
B5M06_07025: DNA-directed RNA polymerase subunit alpha [K03040; EC 2.7.7.6]
B5M06_09440: DNA-directed RNA polymerase subunit omega [K03060; EC 2.7.7.6]
